Coenzyme A biosynthesis in Fundicoccus ignavus

Class: Cofactor biosynthesis. Proteins placed by automatic annotation (unreviewed entries).

Sub-pathway: CoA from (R)-pantothenate
Step 1 of 5: pantothenate kinase (EC 2.7.1.33). Genes: coaA (GIY09_10060, A0A6I2GNW8)
  (R)-pantothenate + ATP = (R)-4'-phosphopantothenate + ADP + H(+) [RHEA:16373]
Step 3 of 5: phosphopantothenoylcysteine decarboxylase (EC 4.1.1.36); phosphopantothenate--cysteine ligase (CTP) (EC 6.3.2.5). Genes: coaBC (GIY09_11235, A0A6I2GPJ1)
  N-[(R)-4-phosphopantothenoyl]-L-cysteine + H(+) = (R)-4'-phosphopantetheine + CO2 [RHEA:16793]
  (R)-4'-phosphopantothenate + L-cysteine + CTP = N-[(R)-4-phosphopantothenoyl]-L-cysteine + CMP + diphosphate + H(+) [RHEA:19397]
Step 4 of 5: pantetheine-phosphate adenylyltransferase (EC 2.7.7.3). Genes: coaD (GIY09_05050, A0A6I2GXX9)
  (R)-4'-phosphopantetheine + ATP + H(+) = 3'-dephospho-CoA + diphosphate [RHEA:19801]
Step 5 of 5: dephospho-CoA kinase (EC 2.7.1.24). Genes: coaE (GIY09_04415, A0A6I2GBH8)
  3'-dephospho-CoA + ATP = ADP + CoA + H(+) [RHEA:18245]
